# Protein homeostasis > autophagy > nucleation complexes

Organism: Cardamine hirsuta
Source: MapMan bin assignment (PLAZA 5.0)

Protein homeostasis > autophagy > nucleation complexes > phosphatidylinositol 3-kinase component VPS34/PI3K (1):
CARHR052540

Protein homeostasis > autophagy > nucleation complexes > regulatory component VPS30/ATG6 (2):
CARHR172020, CARHR263800

Protein homeostasis > autophagy > nucleation complexes > auxiliary ATG6-stability component TRAF1 (4):
CARHR110220 CARHR252030 CARHR180040 CARHR003630

Protein homeostasis > autophagy > nucleation complexes > regulatory kinase component VPS15 (1):
CARHR237190

Protein homeostasis > autophagy > nucleation complexes > complex-I component ATG14 (2):
- CARHR071380
- CARHR259570

Protein homeostasis > autophagy > nucleation complexes > complex-II component VPS38/UVRAG (1):
- CARHR126650

Identifier: 19.3.2
Parent bin: Protein homeostasis > autophagy
Child terms with annotated genes: Protein homeostasis > autophagy > nucleation complexes > phosphatidylinositol 3-kinase component VPS34/PI3K (1); Protein homeostasis > autophagy > nucleation complexes > regulatory component VPS30/ATG6 (2); Protein homeostasis > autophagy > nucleation complexes > auxiliary ATG6-stability component TRAF1 (4); Protein homeostasis > autophagy > nucleation complexes > regulatory kinase component VPS15 (1); Protein homeostasis > autophagy > nucleation complexes > complex-I component ATG14 (2); Protein homeostasis > autophagy > nucleation complexes > complex-II component VPS38/UVRAG (1)
